# Lipid metabolism > sphingolipid biosynthesis > ceramide synthase (LOH)

Organism: Aegilops tauschii
Source: MapMan bin assignment (PLAZA 5.0)

Genes assigned to this bin (6):
- AET6Gv20726900
- AET1Gv20081800
- AET5Gv20471600
- AET4Gv20546800
- AET5Gv20482200
- AET3Gv20838700

Identifier: 5.4.6
Parent bin: Lipid metabolism > sphingolipid biosynthesis
